A KEGG organism pathway
Organism: Acanthisitta chloris (rifleman) (Eukaryotes > Animals > Birds > Passeriformes)
The steps and any description are KEGG's general ones. This genome's genes are matched to them by orthology.

Reactions:
alpha-D-Glucose => alpha-D-Glucose 6-phosphate. ATP + alpha-D-Glucose <=> ADP + alpha-D-Glucose 6-phosphate (R01786, EC 2.7.1.1, 2.7.1.2). Catalysed by hexokinase: 103802944, HKDC1 (103806257); glucokinase: GCK (103801984).
alpha-D-Glucose 6-phosphate <=> D-Fructose 6-phosphate (R13199, EC 5.3.1.9). Catalysed by glucose-6-phosphate isomerase: GPI (103806290).
D-Fructose 6-phosphate => D-Fructose 1,6-bisphosphate. ATP + D-Fructose 6-phosphate <=> ADP + D-Fructose 1,6-bisphosphate (R00756, EC 2.7.1.11). Catalysed by 6-phosphofructokinase 1: PFKP (103798626), PFKL (103804402), PFKM (103808316).
D-Fructose 1,6-bisphosphate <=> Glycerone phosphate + D-Glyceraldehyde 3-phosphate (R01068, EC 4.1.2.13). Catalysed by fructose-bisphosphate aldolase, class I: ALDOB (103800664), ALDOC (103805017).
D-Fructose 1,6-bisphosphate => D-Fructose 6-phosphate. D-Fructose 1,6-bisphosphate + H2O <=> D-Fructose 6-phosphate + Orthophosphate (R00762, EC 3.1.3.11). Catalysed by fructose-1,6-bisphosphatase I: FBP1 (103805973), FBP2 (103805974).
beta-D-Glucose => beta-D-Glucose 6-phosphate. ATP + beta-D-Glucose <=> ADP + beta-D-Glucose 6-phosphate (R01600, EC 2.7.1.1, 2.7.1.2). Catalysed by hexokinase: 103802944, HKDC1; glucokinase: GCK.
alpha-D-Glucose 6-phosphate <=> beta-D-Glucose 6-phosphate (R02739, EC 5.3.1.9). Catalysed by glucose-6-phosphate isomerase: GPI.
alpha-D-Glucose 6-phosphate <=> beta-D-Fructose 6-phosphate (R02740, EC 5.3.1.9). Catalysed by glucose-6-phosphate isomerase: GPI.

Name of this pathway: Glycolysis / Gluconeogenesis - Acanthisitta chloris (rifleman)
KEGG pathway achl00010
Class: Metabolism > Carbohydrate metabolism

Modules complete in this genome:
Glycolysis, core module involving three-carbon compounds (M00002)
Gluconeogenesis, oxaloacetate => fructose-6P (M00003)
Glycolysis (Embden-Meyerhof pathway), glucose => pyruvate (M00001)
Pyruvate oxidation, pyruvate => acetyl-CoA (M00307)
